Amino acid metabolism > biosynthesis > shikimate family > shikimate pathway > 3-dehydroquinate dehydratase and shikimate dehydrogenase
Helianthus annuus, MapMan bin assignment (PLAZA 5.0)

Identifier: 4.1.5.1.3
Parent bin: Amino acid metabolism > biosynthesis > shikimate family > shikimate pathway

Genes assigned to this bin (5):
HanXRQChr13g0410871, HanXRQChr13g0410851, HanXRQChr09g0254741, HanXRQChr04g0117811, HanXRQChr03g0079471
